A KEGG organism pathway
Organism: Treponema pallidum subsp. pallidum Nichols (Prokaryotes > Bacteria > Spirochaetota > Treponema)
The steps and any description are KEGG's general ones. This genome's genes are matched to them by orthology.
Only part of this genome's gene assignments is listed here.

Reactions:
  Riboflavin => FMN. ATP + Riboflavin <=> ADP + FMN (R00549, EC 2.7.1.26). Catalysed by riboflavin kinase / FMN adenylyltransferase: ribF (TPANIC_0888).
  FMN => FAD. ATP + FMN <=> Diphosphate + FAD (R00161, EC 2.7.7.2). Catalysed by riboflavin kinase / FMN adenylyltransferase: ribF.

The pathway described above: Riboflavin metabolism - Treponema pallidum subsp. pallidum Nichols
KEGG pathway tpw00740
Class: Metabolism > Metabolism of cofactors and vitamins
